# Phytohormone action (part 1 of 2)

Organism: Triticum aestivum
Source: MapMan bin assignment (PLAZA 5.0)

Phytohormone action > abscisic acid (121):
LOC123149832, LOC123113194, TraesCS5A03G1097500, LOC123113608, LOC123112199, LOC123145207, LOC123104904, LOC123187682, LOC123161421, LOC123123129, LOC123166649, LOC123105344, LOC123054457, LOC100682449, LOC123110431, LOC123041283, LOC123182802, LOC123160002, LOC123190297, LOC123092414, LOC123085614, LOC123169528, LOC123045605, LOC123113605, LOC123166326,
LOC123105341, LOC100125713, LOC123167344, LOC123188694, LOC123078458, LOC123122963, LOC123159401, LOC123164562, LOC123148070, LOC123159010, LOC123151740, LOC123113609, LOC123092610, LOC100415823, LOC123070364, LOC123049273, LOC123110233, LOC123190690, LOC123119438, LOC123047303, LOC123181451, LOC123041956, LOC123125730, LOC123074352, LOC123131373,
LOC123050078, LOC123128115, LOC123048173, TraesCS1B03G0399500, LOC123058737, LOC123183405, LOC123043554, LOC123151590, LOC123105343, LOC123046557, LOC123113898, LOC123181225, LOC123053443, LOC123137905, LOC123123404, LOC123070931, LOC100873136, LOC123064864, LOC123097917, LOC123122716, LOC123054848, LOC123121566, LOC123166651, LOC123149475, LOC123102256,
TraesCS1B03G0846200, TraesCS2B03G0712300, TraesCS3B03G0090200, LOC123113606, LOC123159337, LOC123113607, TraesCS4A03G0197400, LOC123155915, LOC123058168, LOC123078816, LOC123119285, LOC123051777, LOC123185348, LOC123045021, LOC123103964, LOC123105340, LOC123054414, LOC123070003, LOC123123132, LOC123074933, LOC123181890, LOC123171402, LOC123112016, LOC123170990, LOC123180775,
LOC123123133, LOC123051413, LOC123157948, LOC123076894, TraesCS2A03G0179800, LOC123043911, TraesCS5B03G0141800, LOC542878, LOC123105337, LOC123059958, LOC123097740, LOC123055773, LOC123065865, LOC123149141, LOC123157475, LOC123061731, LOC123123127, LOC123105342, LOC123052812, LOC123185290, LOC123142367

Phytohormone action > signalling peptides (557):
LOC100286393 LOC100415816 LOC123039254 LOC123040054 LOC123040135 LOC123040464 LOC123040680 LOC123040935 LOC123041144 LOC123041267 LOC123041390 LOC123041481 LOC123041499 LOC123041502 LOC123041557 LOC123041599 LOC123042340 LOC123042459 LOC123042514 LOC123042746 LOC123043101 LOC123043794 LOC123044741 LOC123044999 LOC123045125
LOC123045946 LOC123046738 LOC123047081 LOC123047334 LOC123047336 LOC123047337 LOC123047338 LOC123048736 LOC123048955 LOC123049062 LOC123049139 LOC123049258 LOC123049378 LOC123049475 LOC123049478 LOC123049501 LOC123049529 LOC123049616 LOC123050281 LOC123050400 LOC123050449 LOC123050638 LOC123050660 LOC123050996 LOC123051098
LOC123051628 LOC123052602 LOC123052871 LOC123052957 LOC123052960 LOC123053517 LOC123053811 LOC123054590 LOC123054902 LOC123055138 LOC123055142 LOC123055143 LOC123055595 LOC123057885 LOC123058013 LOC123058092 LOC123058128 LOC123058213 LOC123058245 LOC123059140 LOC123059411 LOC123060130 LOC123060265 LOC123060561 LOC123060948
LOC123063040 LOC123063072 LOC123065125 LOC123065283 LOC123065316 LOC123066332 LOC123066707 LOC123066708 LOC123066718 LOC123067007 LOC123068013 LOC123068601 LOC123068772 LOC123069119 LOC123069216 LOC123069442 LOC123069572 LOC123071240 LOC123071937 LOC123071967 LOC123072632 LOC123074051 LOC123074258 LOC123074407 LOC123074434
LOC123074445 LOC123074758 LOC123075382 LOC123075717 LOC123075720 LOC123075801 LOC123076071 LOC123076601 LOC123077135 LOC123077136 LOC123077280 LOC123077650 LOC123077736 LOC123077940 LOC123078030 LOC123078620 LOC123079362 LOC123079595 LOC123080250 LOC123080993 LOC123081604 LOC123081744 LOC123081864 LOC123082062 LOC123082087
LOC123082123 LOC123082124 LOC123082141 LOC123082403 LOC123082452 LOC123083346 LOC123084667 LOC123085010 LOC123085351 LOC123085439 LOC123085498 LOC123085517 LOC123085782 LOC123085978 LOC123086736 LOC123086769 LOC123087017 LOC123088202 LOC123089255 LOC123089275 LOC123089653 LOC123090942 LOC123091247 LOC123091389 LOC123091664
LOC123092221 LOC123092545 LOC123092606 LOC123093057 LOC123093758 LOC123094117 LOC123094132 LOC123094151 LOC123094230 LOC123094473 LOC123094484 LOC123094907 LOC123095036 LOC123095217 LOC123095575 LOC123095708 LOC123095746 LOC123095973 LOC123096057 LOC123096232 LOC123096578 LOC123096728 LOC123096886 LOC123097556 LOC123097913
LOC123098041 LOC123098339 LOC123098697 LOC123098706 LOC123098994 LOC123099282 LOC123099364 LOC123099579 LOC123099688 LOC123099690 LOC123099837 LOC123099917 LOC123100122 LOC123100262 LOC123102618 LOC123103465 LOC123103506 LOC123104097 LOC123104613 LOC123105100 LOC123105108 LOC123105933 LOC123106334 LOC123106665 LOC123106975
LOC123107104 LOC123107414 LOC123107863 LOC123107864 LOC123110070 LOC123110109 LOC123110112 LOC123110802 LOC123111189 LOC123111668 LOC123111670 LOC123111723 LOC123112321 LOC123112885 LOC123113400 LOC123113944 LOC123114348 LOC123115794 LOC123116233 LOC123116561 LOC123117009 LOC123117017 LOC123119112 LOC123119118 LOC123119708
LOC123119800 LOC123120237 LOC123120907 LOC123121164 LOC123121165 LOC123121277 LOC123121847 LOC123122320 LOC123122391 LOC123122916 LOC123122917 LOC123123297 LOC123124103 LOC123124431 LOC123124688 LOC123124866 LOC123125160 LOC123125575 LOC123127705 LOC123128227 LOC123128443 LOC123128607 LOC123129353 LOC123129386 LOC123130536
LOC123131010 LOC123132650 LOC123134024 LOC123134190 LOC123135238 LOC123135632 LOC123137542 LOC123138063 LOC123138480 LOC123141381 LOC123141567 LOC123141839 LOC123142129 LOC123142251 LOC123143215 LOC123144227 LOC123144886 LOC123145326 LOC123145730 LOC123146859 LOC123146860 LOC123147492 LOC123147835 LOC123147844 LOC123148097
LOC123148768 LOC123148772 LOC123149012 LOC123149063 LOC123150886 LOC123153268 LOC123154210 LOC123154443 LOC123154641 LOC123155723 LOC123155803 LOC123155827 LOC123156002 LOC123156175 LOC123156286 LOC123157369 LOC123159042 LOC123159162 LOC123159291 LOC123162200 LOC123162345 LOC123162504 LOC123162839 LOC123163440 LOC123163639
LOC123163802 LOC123163879 LOC123163931 LOC123164349 LOC123164434 LOC123164663 LOC123165896 LOC123166009 LOC123166266 LOC123166617 LOC123166628 LOC123167297 LOC123167299 LOC123168912 LOC123169125 LOC123169156 LOC123169522 LOC123169684 LOC123170179 LOC123170184 LOC123170188 LOC123171064 LOC123174242 LOC123174643 LOC123174953
LOC123176463 LOC123176484 LOC123176546 LOC123179925 LOC123179967 LOC123180154 LOC123180508 LOC123180657 LOC123180662 LOC123181320 LOC123181751 LOC123182782 LOC123184948 LOC123185141 LOC123185371 LOC123185377 LOC123185479 LOC123185543 LOC123185563 LOC123185586 LOC123185588 LOC123185666 LOC123185721 LOC123186295 LOC123186386
LOC123186415 LOC123186573 LOC123186587 LOC123186953 LOC123187296 LOC123187578 LOC123188759 LOC123188841 LOC123189508 LOC123189556 LOC123189683 LOC123190455 LOC123190989 LOC123190992 LOC123191460 LOC780630 LOC780672 TraesCS1A03G0307200 TraesCS1A03G0715000 TraesCS1A03G0795000 TraesCS1A03G0803400 TraesCS1A03G0824100 TraesCS1A03G0828000 TraesCS1A03G0901400 TraesCS1A03G0921000
TraesCS1A03G0921100 TraesCS1A03G0957100 TraesCS1A03G0957400 TraesCS1A03G0957500 TraesCS1A03G0957600 TraesCS1B03G0365600 TraesCS1B03G0392900 TraesCS1B03G0563700 TraesCS1B03G0815800 TraesCS1B03G1057900 TraesCS1B03G1058400 TraesCS1B03G1136000 TraesCS1B03G1136100 TraesCS1B03G1136200 TraesCS1B03G1136300 TraesCS1B03G1136400 TraesCS1B03G1137900 TraesCS1D03G0263500 TraesCS1D03G0313400 TraesCS1D03G0427200 TraesCS1D03G0598400 TraesCS1D03G0598600 TraesCS1D03G0771900 TraesCS1D03G0793000 TraesCS1D03G0796600
TraesCS1D03G0829600 TraesCS1D03G0878700 TraesCS1D03G0878900 TraesCS1D03G0904800 TraesCS1D03G0933200 TraesCS1D03G0933500 TraesCS1D03G0933700 TraesCS1D03G0933900 TraesCS2A03G0017500 TraesCS2A03G0235500 TraesCS2A03G0509100 TraesCS2A03G0860300 TraesCS2A03G0987300 TraesCS2B03G0028100 TraesCS2B03G0029100 TraesCS2B03G0218400 TraesCS2B03G0509600 TraesCS2B03G0910900 TraesCS2B03G0951200 TraesCS2B03G0995000 TraesCS2B03G1487800 TraesCS2B03G1548500 TraesCS2D03G0017200 TraesCS2D03G0688200 TraesCS2D03G0800300
TraesCS2D03G0812300 TraesCS2D03G1226800 TraesCS3A03G0123900 TraesCS3A03G0124000 TraesCS3A03G0124100 TraesCS3A03G0143100 TraesCS3A03G0143300 TraesCS3A03G0366900 TraesCS3A03G0420800 TraesCS3A03G0602700 TraesCS3A03G0661200 TraesCS3A03G0661300 TraesCS3A03G0728200 TraesCS3A03G0728400 TraesCS3A03G0728600 TraesCS3A03G0827400 TraesCS3A03G0858200 TraesCS3A03G1247300 TraesCS3B03G0162400 TraesCS3B03G0162700 TraesCS3B03G0184500 TraesCS3B03G0184600 TraesCS3B03G0184800 TraesCS3B03G0200800 TraesCS3B03G0277500
TraesCS3B03G0287700 TraesCS3B03G0332000 TraesCS3B03G0442300 TraesCS3B03G0494000 TraesCS3B03G0684100 TraesCS3B03G0755100 TraesCS3B03G0835000 TraesCS3B03G0835100 TraesCS3B03G0835600 TraesCS3B03G0982100 TraesCS3D03G0111600 TraesCS3D03G0111700 TraesCS3D03G0129900 TraesCS3D03G0130000 TraesCS3D03G0130100 TraesCS3D03G0130200 TraesCS3D03G0222400 TraesCS3D03G0255000 TraesCS3D03G0353800 TraesCS3D03G0554600 TraesCS3D03G0604000 TraesCS3D03G0604400 TraesCS3D03G0672900 TraesCS3D03G0673000 TraesCS3D03G1099100
TraesCS4A03G0177700 TraesCS4B03G0254700 TraesCS4B03G0328300 TraesCS4B03G0598200 TraesCS4B03G0838500 TraesCS4D03G0268300 TraesCS4D03G0496700 TraesCS4D03G0530000 TraesCS4D03G0746300 TraesCS5A03G0030000 TraesCS5A03G0475000 TraesCS5A03G0611100 TraesCS5A03G0611200 TraesCS5A03G0731400 TraesCS5A03G0731500 TraesCS5A03G0987000 TraesCS5A03G1065700 TraesCS5A03G1160900 TraesCS5B03G0034100 TraesCS5B03G0471600 TraesCS5B03G0472100 TraesCS5B03G0628400 TraesCS5B03G0628500 TraesCS5B03G0769600 TraesCS5B03G0914600
TraesCS5B03G1033100 TraesCS5B03G1127400 TraesCS5D03G0574600 TraesCS5D03G0574700 TraesCS5D03G0696900 TraesCS5D03G0697000 TraesCS5D03G0934800 TraesCS5D03G1016400 TraesCS6A03G0285100 TraesCS6A03G0295500 TraesCS6A03G0428200 TraesCS6A03G0581100 TraesCS6A03G0593600 TraesCS6A03G0742400 TraesCS6A03G0742500 TraesCS6A03G0742600 TraesCS6A03G1023900 TraesCS6A03G1031300 TraesCS6B03G0373400 TraesCS6B03G0385600 TraesCS6B03G0498100 TraesCS6B03G0724500 TraesCS6B03G0773700 TraesCS6B03G0880500 TraesCS6B03G0880600
TraesCS6B03G0880700 TraesCS6B03G0979400 TraesCS6B03G1088000 TraesCS6B03G1178900 TraesCS6B03G1262200 TraesCS6D03G0241500 TraesCS6D03G0252900 TraesCS6D03G0362500 TraesCS6D03G0482000 TraesCS6D03G0624700 TraesCS6D03G0625100 TraesCS6D03G0775300 TraesCS6D03G0902200 TraesCS7A03G0852600 TraesCS7A03G0852700 TraesCS7A03G0945900 TraesCS7A03G0947200 TraesCS7A03G0988400 TraesCS7B03G0025800 TraesCS7B03G0658600 TraesCS7B03G0658800 TraesCS7B03G0784300 TraesCS7B03G0784600 TraesCS7B03G0784800 TraesCS7B03G0790700
TraesCS7B03G0826000 TraesCS7B03G1197000 TraesCS7D03G0784500 TraesCS7D03G0784700 TraesCS7D03G0903400 TraesCS7D03G0911600 TraesCS7D03G0946200

Phytohormone action > auxin (321):
LOC123110437, LOC123132208, LOC123163801, LOC123092728, LOC123149127, LOC123107675, LOC123040847, TraesCS7A03G0147900, LOC123058537, LOC123069021, LOC123096914, LOC123111546, LOC123149334, LOC123186604, LOC123164753, LOC543008, LOC123161148, LOC123082933, LOC123078653, TraesCS7A03G0175600, LOC123108034, LOC123113693, LOC123107339, LOC123061687, LOC123043085,
LOC123147107, LOC123074578, LOC123100265, LOC123144670, LOC123045653, LOC123117837, TraesCS7A03G0177300, LOC123080971, LOC123146179, LOC123071030, LOC123079273, LOC123062270, LOC123164091, LOC123044352, LOC123086562, LOC123082887, LOC123063662, LOC123067774, LOC123163736, LOC123058155, LOC123080289, LOC123096500, LOC123128390, LOC123180517, TraesCS3B03G0434500,
LOC123086453, LOC123171303, LOC123060380, LOC123125095, LOC123143748, LOC123139879, LOC123161634, LOC123112030, LOC123107785, LOC123163008, TraesCS4A03G0943200, LOC123047246, LOC123103794, LOC123172559, LOC123050671, LOC123116630, LOC123096501, LOC123050665, LOC123078993, LOC123047495, LOC123060802, LOC123065816, LOC123161517, LOC123096552, LOC123102314,
LOC123079066, LOC123191044, LOC123145506, LOC123164312, TraesCS2A03G1299900, LOC123165566, TraesCS2A03G1299600, LOC123151934, LOC123110438, LOC123091545, LOC123122036, LOC123145569, LOC123069092, LOC123040572, LOC123098848, LOC123180651, LOC123098023, TraesCS2A03G1299800, LOC123122787, LOC123104279, LOC123071996, LOC123134924, LOC123125094, LOC123072804, LOC123053525,
TraesCS2B03G1490400, LOC123042787, TraesCS2D03G1263200, LOC123189076, TraesCS2D03G1254100, LOC123140800, LOC123087541, LOC123107331, LOC123062420, LOC123138323, LOC123162914, LOC123071203, LOC123188079, LOC123165125, LOC123130433, LOC123116494, LOC123124489, LOC123077436, LOC123074884, LOC123041530, LOC123190542, LOC123177414, LOC123151437, LOC123061448, LOC123114279,
LOC123114485, LOC123070587, LOC123168457, LOC123134141, LOC123157528, LOC123107337, LOC123148610, LOC123074624, LOC123159033, LOC123184180, LOC123163635, LOC123176230, LOC123070651, LOC123152949, LOC123084672, LOC123061956, TraesCS1B03G0009300, LOC123190724, LOC123070213, LOC123166744, LOC123070689, LOC123129002, TraesCS6A03G1045800, LOC123116491, LOC123054975,
LOC123077879, LOC123042978, LOC123138248, LOC123168439, LOC123045326, LOC123125093, LOC123078046, LOC123085314, LOC123050980, LOC123070351, LOC123163759, LOC123138580, LOC123065477, LOC123104184, TraesCS3D03G0258900, LOC123119483, LOC123168161, LOC123081603, LOC123186599, LOC123146972, LOC123082884, LOC123112721, LOC123147725, LOC123069364, LOC123086454,
LOC123061581, LOC123082878, LOC123102151, LOC123113037, LOC123083248, LOC123099848, LOC123086397, LOC123079560, LOC123140136, LOC123136246, LOC123163814, LOC123116490, LOC123176510, LOC123180692, LOC123107775, LOC123113245, LOC123182683, TraesCS5B03G0272800, LOC123186449, LOC123087440, LOC123114841, LOC123191225, LOC123094849, TraesCS1B03G1126300, TraesCS7D03G0166200,
LOC123067590, LOC123185614, LOC123179107, LOC123125407, TraesCS7D03G0166400, LOC123112437, LOC123096372, TraesCS2D03G1263800, LOC123113272, LOC123169461, TraesCS6B03G0077300, TraesCS7A03G1116400, LOC543130, LOC123130351, LOC123125091, LOC123165857, LOC123038250, LOC123102710, LOC123183053, LOC123156229, TraesCS4A03G0927300, LOC123114319, LOC123143732, LOC123146366, LOC123101756,
LOC123168350, LOC123082888, LOC123042775, LOC123094609, LOC123087860, LOC123063094, LOC123050478, LOC123170528, LOC123119330, LOC123116934, LOC123050323, LOC123053434, LOC123074341, LOC123053161, LOC123068780, LOC123120823, LOC123128872, LOC123126292, LOC123099695, TraesCS7A03G0413100, LOC123095218, LOC123147523, LOC123191327, LOC123052217, LOC123091544,
LOC123151276, TraesCS2B03G1504900, LOC123164995, LOC123042807, LOC123110293, LOC123164889, LOC123155680, LOC123156556, LOC123053622, LOC123068919, LOC123122279, LOC123189417, LOC123091647, LOC123102313, LOC123123220, LOC123058058, LOC123060273, LOC123047438, LOC123121941, LOC123091403, TraesCS2D03G1263400, LOC123047437, LOC123060960, LOC123050856, LOC123098716,
LOC123119485, LOC123147621, LOC123039664, LOC123159636, LOC123107495, TraesCS7A03G0304700, LOC123157229, LOC123150018, LOC123112534, LOC123182515, LOC123162003, LOC123146017, LOC123122753, LOC123079102, LOC123103349, LOC123128446, LOC123116493, LOC123069556, TraesCS7A03G0177100, LOC123168485, LOC123166038, LOC123077285, LOC123164093, LOC123104942, LOC123122549,
LOC123083772, LOC123093579, TraesCS4A03G0547100, LOC123060471, LOC123121572, LOC123077612, LOC123042773, LOC123058405, LOC123105817, LOC123065202, LOC123062159, LOC123061897, LOC123163653, LOC123125517, LOC123158699, LOC123058693, LOC123041549, LOC123042377, LOC123079402, LOC123116921, LOC123160434

Phytohormone action > brassinosteroid (119):
- LOC123098891 (serine/threonine-protein kinase BSK1-2)
- LOC123167138 (protein BZR1 homolog 3)
- LOC123059596 (cytochrome P450 90B2-like)
- LOC123186954 (cytochrome P450 85A1)
- LOC123047496 (probable serine/threonine-protein kinase BSK3)
- LOC123065935 (steroid 5-alpha-reductase DET2)
- LOC123184190 (cytochrome P450 85A1)
- LOC123124907 (probable BRI1 kinase inhibitor 1)
- LOC123053515 (LRR receptor kinase SERK2)
- LOC123077601 (cytochrome P450 734A6)
- LOC123141920 (protein BZR1 homolog 3)
- LOC123044430 (protein BZR1 homolog 1)
- LOC123148144 (cytochrome P450 734A4-like)
- LOC123105726 (serine/threonine-protein kinase BSK5)
- LOC123137117 (LRR receptor kinase SERK2)
- LOC123127295 (serine/threonine-protein kinase BSK1-2)
- LOC123048179 (cytochrome P450 85A1-like)
- LOC123147966 (protein BZR1 homolog 3)
- LOC123191116 (probable serine/threonine-protein kinase BSK3)
- LOC123107157 (probable BRI1 kinase inhibitor 1)
- LOC123061699 (brassinosteroid LRR receptor kinase BRI1)
- LOC123069166 (protein BZR1 homolog 2)
- LOC123043951 (cytochrome P450 734A5)
- LOC123110232 (serine/threonine-protein phosphatase BSL2 homolog)
- LOC123060616 (shaggy-related protein kinase GSK1)
- LOC123144620 (LRR receptor kinase SERK2)
- LOC123181556 (serine/threonine-protein kinase BSK1-2)
- LOC123069087 (cytochrome P450 734A6)
- LOC123120303 (cytochrome P450 90A4)
- TraesCS7A03G0714700
- LOC123191059 (serine/threonine-protein phosphatase BSL1 homolog)
- LOC123058793 (steroid 5-alpha-reductase DET2)
- LOC123161808 (protein BZR1 homolog 3)
- LOC123051000 (cytochrome P450 85A1)
- TraesCS2A03G0029100
- LOC123075890 (cytochrome P450 90B2-like)
- LOC123181434 (serine/threonine-protein kinase BSK2)
- LOC101867529 (shaggy-related protein kinase GSK2)
- LOC123102098 (serine/threonine-protein phosphatase BSL2 homolog)
- LOC123111638 (brassinosteroid LRR receptor kinase BRL1)
- LOC123077689 (protein BZR1 homolog 2)
- LOC123068837 (brassinosteroid LRR receptor kinase BRL2-like)
- LOC123163980 (LRR receptor kinase BAK1)
- LOC123134069 (cytochrome P450 734A2)
- LOC123060521 (cytochrome P450 734A6)
- LOC123112221 (probable BRI1 kinase inhibitor 1)
- LOC123189411 (LRR receptor kinase SERK2)
- LOC123114057 (serine/threonine-protein kinase BSK5)
- LOC123065047 (BES1/BZR1 homolog protein 2)
- LOC101669862 (shaggy-related protein kinase GSK2)
- LOC123039915 (cytochrome P450 85A1-like)
- LOC123060342 (cytochrome P450 90D2)
- LOC123045646 (LRR receptor kinase SERK2)
- LOC123111228 (cytochrome P450 90A4)
- LOC123070335 (brassinosteroid LRR receptor kinase BRI1)
- LOC123121077 (brassinosteroid LRR receptor kinase BRL1)
- LOC123183319 (TPR repeat-containing thioredoxin TTL1)
- LOC123161460 (cytochrome P450 734A4)
- LOC123070099 (TPR repeat-containing thioredoxin TTL1)
- LOC123138500 (protein BZR1 homolog 3-like)
- LOC123048178 (cytochrome P450 85A1-like)
- LOC123078570 (TPR repeat-containing thioredoxin TTL1)
- LOC123085252 (cytochrome P450 90B2)
- LOC123068874 (cytochrome P450 90D2)
- LOC123127533 (LRR receptor kinase SERK2)
- LOC123070127 (TPR repeat-containing thioredoxin TTL1)
- TraesCS7D03G0773300
- LOC101290590 (protein BZR1 homolog 1)
- LOC123043102 (cytochrome P450 85A1)
- LOC123186956 (cytochrome P450 85A1)
- LOC123147687 (probable serine/threonine-protein kinase BSK3)
- LOC123180414 (serine/threonine-protein phosphatase BSL1 homolog)
- LOC123144347 (cytochrome P450 734A2-like)
- LOC123104903 (serine/threonine-protein phosphatase BSL2 homolog)
- TraesCS3A03G0271300
- LOC123072542 (brassinosteroid LRR receptor kinase BRI1)
- LOC123052296 (protein BZR1 homolog 1)
- LOC123061486 (TPR repeat-containing thioredoxin TTL1)
- LOC123050998 (cytochrome P450 85A1)
- LOC123149028 (TPR repeat-containing thioredoxin TTL1)
- LOC101669861 (shaggy-related protein kinase GSK1)
- LOC123049863 (serine/threonine-protein kinase BSK2)
- LOC123051337 (serine/threonine-protein kinase BSK1-2)

Identifier: 11
Child terms with annotated genes: Phytohormone action > abscisic acid (121); Phytohormone action > signalling peptides (557); Phytohormone action > auxin (321); Phytohormone action > brassinosteroid (119); Phytohormone action > cytokinin (261); Phytohormone action > ethylene (129); Phytohormone action > gibberellin (159); Phytohormone action > jasmonic acid (89); Phytohormone action > salicylic acid (18); Phytohormone action > strigolactone (57)
